# Riboflavin metabolism - Gardnerella vaginalis HMP9231
KEGG pathway gvh00740
Organism: Gardnerella vaginalis HMP9231 (Prokaryotes > Bacteria > Actinomycetota > Gardnerella)
The steps and any description are KEGG's general ones. This genome's genes are matched to them by orthology.
Class: Metabolism > Metabolism of cofactors and vitamins

[Reactions]
* Riboflavin => FMN. ATP + Riboflavin <=> ADP + FMN (R00549, EC 2.7.1.26). Catalysed by riboflavin kinase / FMN adenylyltransferase: HMPREF9231_1208.
* FMN => FAD. ATP + FMN <=> Diphosphate + FAD (R00161, EC 2.7.7.2). Catalysed by riboflavin kinase / FMN adenylyltransferase: HMPREF9231_1208.
* FMN => Reduced FMN. Reduced FMN + NADP+ <=> FMN + NADPH + H+ (R05706, EC 1.5.1.38). Catalysed by FMN reductase (NADPH): HMPREF9231_0112.
* Prenol => Dimethylallyl phosphate. Prenol + ATP <=> Dimethylallyl phosphate + ADP (R12897, EC 2.7.1.-). Catalysed by hydroxyethylthiazole kinase: thiE (HMPREF9231_0090), thiE (HMPREF9231_0999).
